IMP biosynthesis via salvage pathway in Mycetocola reblochoni REB411

Class: Purine metabolism. Proteins placed by automatic annotation (unreviewed entries).

Sub-pathway: IMP from hypoxanthine
Step 1 of 1: hypoxanthine phosphoribosyltransferase (EC 2.4.2.8). Genes: FM119_00220 (A0A1R4I7F3)
  IMP + diphosphate = hypoxanthine + 5-phospho-alpha-D-ribose 1-diphosphate [RHEA:17973]
  GMP + diphosphate = guanine + 5-phospho-alpha-D-ribose 1-diphosphate [RHEA:25424]
